L-cysteine biosynthesis in Gloeothece verrucosa PCC 7822

Class: Amino-acid biosynthesis. Proteins placed by automatic annotation (unreviewed entries).

Sub-pathway: L-cysteine from L-serine
Step 1 of 2: serine O-acetyltransferase (EC 2.3.1.30). Genes: Cyan7822_3670 (E0UH08)
  L-serine + acetyl-CoA = O-acetyl-L-serine + CoA [RHEA:24560]
